AMP biosynthesis via de novo pathway in Xylaria hypoxylon

Class: Purine metabolism. Proteins placed by automatic annotation (unreviewed entries).

Sub-pathway: AMP from IMP
Step 1 of 2: adenylosuccinate synthase (EC 6.3.4.4). Genes: E0Z10_g10343 (A0A4Z0Y6D0), E0Z10_g6961 (A0A4Z0YWF8)
  IMP + L-aspartate + GTP = N(6)-(1,2-dicarboxyethyl)-AMP + GDP + phosphate + 2 H(+) [RHEA:15753]
